coenzyme A biosynthesis I (prokaryotic)

Organism: Rhodobacter sphaeroides 2.4.1
Source: GCF_000012905Cyc 28.1 (computationally predicted pathway/genome database)

Identifier: COA-PWY
Synonyms: CoA biosynthesis
Pathway class: Coenzyme A Biosynthesis
Evidence: computational

Steps:
1. (R)-4'-phosphopantothenate + L-cysteine + CTP => H+ + (R)-4'-phosphopantothenoyl-L-cysteine + diphosphate + CMP (EC 6.3.2.5; P-PANTOCYSLIG-RXN)
   enzyme: phosphopantothenoylcysteine synthase/decarboxylase, encoded by RSP_0599
2. H+ + (R)-4'-phosphopantothenoyl-L-cysteine => 4'-phosphopantetheine + CO2 (EC 4.1.1.36; P-PANTOCYSDECARB-RXN)
   enzyme: phosphopantothenoylcysteine synthase/decarboxylase, encoded by RSP_0599
3. H+ + 4'-phosphopantetheine + ATP => 3'-dephospho-CoA + diphosphate (EC 2.7.7.3; PANTEPADENYLYLTRAN-RXN)
   enzyme: Phosphopantetheine adenylyltransferase, encoded by RSP_2960
4. 3'-dephospho-CoA + ATP => H+ + coenzyme A + ADP (EC 2.7.1.24; DEPHOSPHOCOAKIN-RXN)
   enzyme: Dephospho-CoA kinase, encoded by coaE (RSP_1235)

Genes (3): RSP_0599, RSP_2960, coaE
